Organism: Hucho hucho. Proteins placed by automatic annotation (unreviewed entries).

Sub-pathway: acetoacetate from (S)-3-hydroxy-3-methylglutaryl-CoA
Step 1 of 1: hydroxymethylglutaryl-CoA lyase (EC 4.1.3.4). Genes: ENSHHUG00000013053.1 (A0A4W5L5Z5), ENSHHUG00000024968.1 (A0A4W5MND1), ENSHHUG00000038889.1 (A0A4W5PQY7), ENSHHUG00000038871.1 (A0A4W5PUR4)
  (3S)-3-hydroxy-3-methylglutaryl-CoA = acetoacetate + acetyl-CoA [RHEA:24404]

Pathway: (S)-3-hydroxy-3-methylglutaryl-CoA degradation (metabolic intermediate metabolism) in Hucho hucho.
